UDP-alpha-D-glucuronate biosynthesis in Paenibacillus baekrokdamisoli

Class: Nucleotide-sugar biosynthesis. Proteins placed by automatic annotation (unreviewed entries).

Sub-pathway: UDP-alpha-D-glucuronate from UDP-alpha-D-glucose
Step 1 of 1: UDP-glucose 6-dehydrogenase (EC 1.1.1.22). Genes: Back11_24350 (A0A3G9IQF6), Back11_31850 (A0A3G9ISL9), tuaD_2 (Back11_31670, A0A3G9IU91), Back11_43200 (A0A3G9J3P5), tuaD_1 (Back11_09180, A0A3G9J4C4)
  UDP-alpha-D-glucose + 2 NAD(+) + H2O = UDP-alpha-D-glucuronate + 2 NADH + 3 H(+) [RHEA:23596]
